7,8-dihydroneopterin triphosphate biosynthesis in Thermosyntropha lipolytica DSM 11003

Class: Cofactor biosynthesis. Proteins placed by automatic annotation (unreviewed entries).

Sub-pathway: 7,8-dihydroneopterin triphosphate from GTP
Step 1 of 1: GTP cyclohydrolase I (EC 3.5.4.16). Genes: folE (SAMN02745221_01681, A0A1M5Q8Y7)
  GTP + H2O = 7,8-dihydroneopterin 3'-triphosphate + formate + H(+) [RHEA:17473]
